Menaquinone biosynthesis in Stackebrandtia endophytica

Class: Quinol/quinone metabolism. Proteins placed by automatic annotation (unreviewed entries).

Sub-pathway: menaquinol from 1,4-dihydroxy-2-naphthoate
Step 2 of 2: demethylmenaquinone methyltransferase (EC 2.1.1.163). Genes: menG (FB566_1910, A0A543AUY6)
  a 2-demethylmenaquinol + S-adenosyl-L-methionine = a menaquinol + S-adenosyl-L-homocysteine + H(+) [RHEA:42640]

Not placed at a step:
Member: futalosine hydrolase (EC 3.2.2.26). Genes: mqnB (FB566_2684, A0A543AX35)
  futalosine + H2O = dehypoxanthine futalosine + hypoxanthine [RHEA:25904]
Member: 1,4-dihydroxy-2-naphthoyl-CoA synthase (EC 4.1.3.36). Genes: menB (FB566_2991, A0A543AXX8)
  2-succinylbenzoyl-CoA + H(+) = 1,4-dihydroxy-2-naphthoyl-CoA + H2O [RHEA:26562]
Member: cyclic dehypoxanthinyl futalosine synthase (EC 1.21.98.1). Genes: mqnC (FB566_1914, A0A543AUW5)
  dehypoxanthine futalosine + S-adenosyl-L-methionine = cyclic dehypoxanthinylfutalosinate + 5'-deoxyadenosine + L-methionine + H(+) [RHEA:33083]
Member: 5,8-dihydroxy-2-naphthoate synthase (EC 4.1.99.29). Genes: mqnD (FB566_2685, A0A543AX23)
  cyclic dehypoxanthinylfutalosinate = 1,4-dihydroxy-6-naphthoate + dihydroxyacetone [RHEA:33087]
Member: chorismate dehydratase (EC 4.2.1.151). Genes: mqnA (FB566_1925, A0A543AV26)
  chorismate = 3-[(1-carboxyvinyl)-oxy]benzoate + H2O [RHEA:40051]
